# Protein modification > glycosylation > N-linked glycosylation > complex N-glycan maturation > beta-1,3-galactosyltransferase

Organism: Cucumis sativus
Source: MapMan bin assignment (MapMan store resource 536)

Genes assigned to this bin (1):
- csav3_5g032750

Identifier: 18.1.1.6.9
Parent bin: Protein modification > glycosylation > N-linked glycosylation > complex N-glycan maturation
